A KEGG organism pathway
Organism: Chamaea fasciata (wrentit) (Eukaryotes > Animals > Birds > Passeriformes)
Genes are placed on KEGG's reference pathway by orthology. The organism may not use every step.
Only part of this genome's gene assignments is listed here.

Interactions and regulation (reference wiring, genes placed by orthology)
SLC8A1/SLC8A3/SLC8A2 is linked to Sodium cation and Calcium cation (relation type not given).
Calcium cation is linked to PLCD4/PLCD1 and MCU (relation type not given).
PLCD4/PLCD1 is linked to ITPR1/ITPR2 via D-myo-Inositol 1,4,5-trisphosphate.
PLCD4/PLCD1 is linked to PRKCA/PRKCB via Diacylglycerol.
ITPR1/ITPR2 is linked to Calcium cation (relation type not given).
PRKCA/PRKCB is linked to Calcium cation (relation type not given).
CHRM3 group (CHRM3, CHRM5, ADRB1, ADRB2, DRD1, HRH2, HTR5A, HTR6, HTR7, ADORA2A, ADORA2B, DRD5, 136290930 [HRH2], 136293500 [HTR5], 136290488 [HTR7], 136293668 [DRD5]) activates GNAS/GNAL.
GNAS/GNAL activates ADCY1 group (ADCY1, ADCY2, ADCY7, ADCY8, ADCY9).
ADCY1 group is linked to PRKACB via 3',5'-Cyclic AMP.
PRKACB inhibits PLN by phosphorylation.
PLN inhibits ATP2A2/ATP2A3/136284588 [ATP2A].
ATP2A2/ATP2A3/136284588 [ATP2A] is linked to Calcium cation (relation type not given).
ATP2B1 group (ATP2B1, ATP2B2, ATP2B4, 136305882 [ATP2B]) is linked to Calcium cation (relation type not given).
STIM1/STIM2 activates ORAI2/136298703 [ORAI1].
ORAI2/136298703 [ORAI1] is linked to Calcium cation (relation type not given).
SLN inhibits ATP2A2/ATP2A3/136284588 [ATP2A].
The complex of VDAC1/VDAC2/VDAC3 + PPIF + SLC25A6/SLC25A5/SLC25A4 is linked to Calcium cation (relation type not given).
TNNC2 is linked to Calcium cation (relation type not given).
CACNA1C/CACNA1D/CACNA1S is linked to Calcium cation (relation type not given).
CACNA1C/CACNA1D/CACNA1S activates RYR2/RYR3/136305431 [RYR1].
RYR2/RYR3/136305431 [RYR1] is linked to Calcium cation (relation type not given).
CACNA1A/CACNA1B/CACNA1E is linked to Calcium cation (relation type not given).
CACNA1G/CACNA1H/CACNA1I is linked to Calcium cation (relation type not given).
CHRFAM7A group (CHRFAM7A, GRIN1, GRIN2A, GRIN2C, GRIN3A, GRIN3B, P2RX3, P2RX4, P2RX5, P2RX6, 136288921 [CHRNA7], 136305555 [GRIN2D]) is linked to Calcium cation (relation type not given).
PHKG1 group (PHKG1, PHKA2, PHKB, PHKA1) binds CALM2/CALM1.
CALM2/CALM1 activates MYLK4/MYLK/MYLK3, PDE1A/PDE1C/PDE1B and ADCY1/ADCY8.
CALM2/CALM1 is linked to Calcium cation (relation type not given).
CALM2/CALM1 binds NOS1/NOS2.
PPP3CA group (PPP3CA, PPP3CB, PPP3R1, 136302746 [PPP3C], 136304277 [PPP3C]) binds CALM2/CALM1.
PPP3CA group activates NFATC1/NFATC2/NFATC3 by dephosphorylation.
CAMK1D group (CAMK1D, CAMK1, CAMK1G, CAMK2D, CAMK2G, CAMK2A, CAMK2B, CAMK4) binds CALM2/CALM1.
EGF group (EGF, PDGFA, PDGFB, PDGFD, PDGFC, FGF1, FGF9, FGF10, FGF6, FGF5, FGF3, FGF4, FGF8, FGF7, FGF18, FGF16, FGF17, FGF19, FGF23, VEGFA, VEGFD, VEGFC, NGF, HGF, MST1, GDNF) activates EGFR group (EGFR, ERBB2, ERBB3, ERBB4, PDGFRA, PDGFRB, FGFR1, FGFR2, FGFR3, FGFR4, FLT1, FLT4, KDR, NTRK1, NTRK2, NTRK3, MET, MST1R, RET, 136300182 [FLT1]).
EGFR group activates PLCG1/PLCG2/136305534 [PLCG1].
PLCG1/PLCG2/136305534 [PLCG1] is linked to ITPR1/ITPR2 via D-myo-Inositol 1,4,5-trisphosphate.
PLCG1/PLCG2/136305534 [PLCG1] is linked to PRKCA/PRKCB via Diacylglycerol.
F2R group (F2R, BDKRB2, CHRM2, CHRM3, ADRA1A, ADRA1B, ADRA1D, HRH1, HTR2A, HTR2B, HTR2C, AGTR1, GRPR, CCKAR, CXCR4, EDNRA, NTSR1, AVPR1A, AVPR1B, OXTR, PTGFR, TBXA2R, PTAFR, TRHR, CYSLTR1, CYSLTR2, GRM5, 136287607 [LHCGR], 136298495 [TRHR]) activates GNA11/136288515 [GNAQ].
GNA11/136288515 [GNAQ] activates PLCB4/PLCB1/PLCB2.
PLCB4/PLCB1/PLCB2 is linked to ITPR1/ITPR2 via D-myo-Inositol 1,4,5-trisphosphate.
PLCB4/PLCB1/PLCB2 is linked to PRKCA/PRKCB via Diacylglycerol.
PLCE1 is linked to ITPR1/ITPR2 via D-myo-Inositol 1,4,5-trisphosphate.
PLCE1 is linked to PRKCA/PRKCB via Diacylglycerol.
PLCE1 is linked to 3',5'-Cyclic AMP (relation type not given).
CASQ2 binds the complex of 136287978 [ASPH] + RYR2/RYR3/136305431 [RYR1].
SPHK1 is linked to Sphingosine 1-phosphate (relation type not given).
1-Phosphatidyl-1D-myo-inositol 3,5-bisphosphate is linked to TPCN1/TPCN2 and MCOLN1/MCOLN2 (relation type not given).
MCOLN1/MCOLN2 is linked to Calcium cation (relation type not given).
TPCN1/TPCN2 is linked to Calcium cation (relation type not given).
ITPKB/ITPKA is linked to Calcium cation (relation type not given).

Genes
136287978: aspartate beta-hydroxylase [K00476; EC 1.14.11.16]
PHKG1 (136299979): phosphorylase kinase gamma subunit [K00871; EC 2.7.11.19]
MYLK4 (136291881): myosin-light-chain kinase [K00907; EC 2.7.11.18]
MYLK (136293469): myosin-light-chain kinase [K00907; EC 2.7.11.18]
MYLK3 (136296144): myosin-light-chain kinase [K00907; EC 2.7.11.18]
ITPKB (136286506): 1D-myo-inositol-triphosphate 3-kinase [K00911; EC 2.7.1.127]
ITPKA (136292404): 1D-myo-inositol-triphosphate 3-kinase [K00911; EC 2.7.1.127]
PLCG1 (136298333): phosphatidylinositol phospholipase C, gamma-1 [K01116; EC 3.1.4.11]
136305534: phosphatidylinositol phospholipase C, gamma-1 [K01116; EC 3.1.4.11]
CALM2 (136286656): calmodulin [K02183]
CALM1 (136292654): calmodulin [K02183]
NGF (136301097): nerve growth factor, beta [K02582]
PRKCA (136299049): classical protein kinase C alpha type [K02677; EC 2.7.11.13]
NTRK1 (136302924): neurotrophic tyrosine kinase receptor type 1 [K03176; EC 2.7.10.1]
F2R (136288045): coagulation factor II (thrombin) receptor [K03914]
BDKRB2 (136292692): bradykinin receptor B2 [K03916]
CHRM2 (136289754): muscarinic acetylcholine receptor M2 [K04130]
CHRM3 (136286831): muscarinic acetylcholine receptor M3 [K04131]
CHRM5 (136292505): muscarinic acetylcholine receptor M5 [K04133]
ADRA1A (136302809): adrenergic receptor alpha-1A [K04135]
ADRA1B (136297389): adrenergic receptor alpha-1B [K04136]
ADRA1D (136290937): adrenergic receptor alpha-1D [K04137]
ADRB1 (136293834): adrenergic receptor beta-1 [K04141]
ADRB2 (136297351): adrenergic receptor beta-2 [K04142]
DRD1 (136297603): dopamine receptor D1 [K04144]
HRH1 (136296314): histamine receptor H1 [K04149]
136290930: histamine receptor H2 [K04150]
HRH2 (136297410): histamine receptor H2 [K04150]
HTR2A (136285245): 5-hydroxytryptamine receptor 2 [K04157]
HTR2B (136295105): 5-hydroxytryptamine receptor 2 [K04157]
HTR2C (136300324): 5-hydroxytryptamine receptor 2 [K04157]
136293500: 5-hydroxytryptamine receptor 5 [K04161]
HTR5A (136296111): 5-hydroxytryptamine receptor 5 [K04161]
HTR6 (136300486): 5-hydroxytryptamine receptor 6 [K04162]
136290488: 5-hydroxytryptamine receptor 7 [K04163]
HTR7 (136293983): 5-hydroxytryptamine receptor 7 [K04163]
AGTR1 (136295333): angiotensin II receptor type 1 [K04166]
GRPR (136285558): gastrin-releasing peptide receptor [K04169]
CXCR4 (136293526): C-X-C chemokine receptor type 4 [K04189]
CCKAR (136291021): cholecystokinin A receptor [K04194]
EDNRA (136291443): endothelin receptor type A [K04197]
NTSR1 (136298365): neurotensin receptor 1 [K04211]
AVPR1A (136289404): arginine vasopressin receptor 1A [K04226]
AVPR1B (136301127): arginine vasopressin receptor 1B [K04227]
OXTR (136296457): oxytocin receptor [K04229]
136287607: lutropin-choriogonadotropic hormone receptor [K04248]
PTGFR (136294646): prostaglandin F receptor [K04262]
TBXA2R (136302194): thromboxane A2 receptor [K04264]
ADORA2A (136298670): adenosine receptor A2a [K04266]
ADORA2B (136299811): adenosine receptor A2b [K04267]
PTAFR (136301512): platelet-activating factor receptor [K04279]
136298495: thyrotropin-releasing hormone receptor [K04282]
TRHR (136301459): thyrotropin-releasing hormone receptor [K04282]
CYSLTR1 (136288998): cysteinyl leukotriene receptor 1 [K04322]
CYSLTR2 (136285949): cysteinyl leukotriene receptor 2 [K04323]
CACNA1A (136303982): voltage-dependent calcium channel P/Q type alpha-1A [K04344]
PRKACB (136294638): protein kinase A [K04345; EC 2.7.11.11]
PPP3CA (136291338): serine/threonine-protein phosphatase 2B catalytic subunit [K04348; EC 3.1.3.16]
PPP3CB (136294040): serine/threonine-protein phosphatase 2B catalytic subunit [K04348; EC 3.1.3.16]
136302746: serine/threonine-protein phosphatase 2B catalytic subunit [K04348; EC 3.1.3.16]
136304277: serine/threonine-protein phosphatase 2B catalytic subunit [K04348; EC 3.1.3.16]
EGF (136291294): epidermal growth factor [K04357]
FGF9 (136285121): fibroblast growth factor [K04358]
FGF10 (136288224): fibroblast growth factor [K04358]
FGF6 (136290265): fibroblast growth factor [K04358]
FGF5 (136290740): fibroblast growth factor [K04358]
FGF3 (136291700): fibroblast growth factor [K04358]
FGF4 (136291701): fibroblast growth factor [K04358]
FGF8 (136293903): fibroblast growth factor [K04358]
FGF7 (136296943): fibroblast growth factor [K04358]
FGF18 (136297207): fibroblast growth factor [K04358]
FGF16 (136300211): fibroblast growth factor [K04358]
FGF17 (136302766): fibroblast growth factor [K04358]
PDGFA (136298090): platelet-derived growth factor subunit A [K04359]
NTRK2 (136288498): neurotrophic tyrosine kinase receptor type 2 [K04360; EC 2.7.10.1]
EGFR (136293693): epidermal growth factor receptor [K04361; EC 2.7.10.1]
FGFR1 (136302859): fibroblast growth factor receptor 1 [K04362; EC 2.7.10.1]
PDGFRA (136291087): platelet-derived growth factor receptor alpha [K04363; EC 2.7.10.1]
NFATC1 (136293142): nuclear factor of activated T-cells, cytoplasmic 1 [K04446]
CAMK2D (136290440): calcium/calmodulin-dependent protein kinase (CaM kinase) II [K04515; EC 2.7.11.17]
CAMK2G (136294053): calcium/calmodulin-dependent protein kinase (CaM kinase) II [K04515; EC 2.7.11.17]
CAMK2A (136297544): calcium/calmodulin-dependent protein kinase (CaM kinase) II [K04515; EC 2.7.11.17]
CAMK2B (136302651): calcium/calmodulin-dependent protein kinase (CaM kinase) II [K04515; EC 2.7.11.17]
GRM5 (136285035): metabotropic glutamate receptor 5 [K04604]
GNAS (136298149): guanine nucleotide-binding protein G(s) subunit alpha [K04632]
GNAL (136289623): guanine nucleotide-binding protein G(olf) subunit alpha [K04633]
136288515: guanine nucleotide-binding protein G(q) subunit alpha [K04634]
GNA11 (136302419): guanine nucleotide-binding protein subunit alpha-11 [K04635]
SPHK1 (136299103): sphingosine kinase [K04718; EC 2.7.1.91]
136288921: nicotinic acetylcholine receptor alpha-7 [K04809]
CHRFAM7A (136296688): nicotinic acetylcholine receptor alpha-7 [K04809]
CACNA1B (136299578): voltage-dependent calcium channel N type alpha-1B [K04849]
CACNA1C (136289947): voltage-dependent calcium channel L type alpha-1C [K04850]
CACNA1D (136296488): voltage-dependent calcium channel L type alpha-1D [K04851]
CACNA1E (136294420): voltage-dependent calcium channel R type alpha-1E [K04852]
CACNA1G (136299058): voltage-dependent calcium channel T type alpha-1G [K04854]
CACNA1H (136298058): voltage-dependent calcium channel T type alpha-1H [K04855]
CACNA1I (136289907): voltage-dependent calcium channel T type alpha-1I [K04856]
CACNA1S (136300939): voltage-dependent calcium channel L type alpha-1S [K04857]
ITPR1 (136296609): inositol 1,4,5-triphosphate receptor type 1 [K04958]
ITPR2 (136289705): inositol 1,4,5-triphosphate receptor type 2 [K04959]
136305431: ryanodine receptor 1 [K04961]
RYR2 (136286827): ryanodine receptor 2 [K04962]
RYR3 (136292504): ryanodine receptor 3 [K04963]
MCOLN1 (136304842): mucolipin 1 [K04992]
MCOLN2 (136294625): mucolipin 2 [K04993]
ERBB2 (136301949): receptor tyrosine-protein kinase erbB-2 [K05083; EC 2.7.10.1]
ERBB3 (136305570): receptor tyrosine-protein kinase erbB-3 [K05084; EC 2.7.10.1]
ERBB4 (136293105): receptor tyrosine-protein kinase erbB-4 [K05085; EC 2.7.10.1]
PDGFRB (136297146): platelet-derived growth factor receptor beta [K05089; EC 2.7.10.1]
FGFR2 (136293791): fibroblast growth factor receptor 2 [K05093; EC 2.7.10.1]
FGFR3 (136290895): fibroblast growth factor receptor 3 [K05094; EC 2.7.10.1]
FGFR4 (136297286): fibroblast growth factor receptor 4 [K05095; EC 2.7.10.1]
FLT1 (136285147): FMS-like tyrosine kinase 1 [K05096; EC 2.7.10.1]
136300182: FMS-like tyrosine kinase 1 [K05096; EC 2.7.10.1]
FLT4 (136297293): FMS-like tyrosine kinase 4 [K05097; EC 2.7.10.1]
KDR (136291090): kinase insert domain protein receptor [K05098; EC 2.7.10.1]
MET (136289341): proto-oncogene tyrosine-protein kinase Met [K05099; EC 2.7.10.1]
MST1R (136296559): macrophage-stimulating 1 receptor [K05100; EC 2.7.10.1]
NTRK3 (136297079): neurotrophic tyrosine kinase, receptor type 3 [K05101; EC 2.7.10.1]
RET (136294086): proto-oncogene tyrosine-protein kinase Ret [K05126; EC 2.7.10.1]
GRIN1 (136299713): glutamate receptor ionotropic, NMDA 1 [K05208]
GRIN2A (136297641): glutamate receptor ionotropic, NMDA 2A [K05209]
GRIN2C (136299084): glutamate receptor ionotropic, NMDA 2C [K05211]
136305555: glutamate receptor ionotropic, NMDA 2D [K05212]
GRIN3A (136288565): glutamate receptor ionotropic, NMDA 3A [K05213]
GRIN3B (136302351): glutamate receptor ionotropic, NMDA 3B [K05214]
P2RX3 (136291982): P2X purinoceptor 3 [K05217]
P2RX4 (136298822): P2X purinoceptor 4 [K05218]
P2RX5 (136299839): P2X purinoceptor 5 [K05219]
P2RX6 (136298635): P2X purinoceptor 6 [K05221]
VEGFA (136286618): vascular endothelial growth factor A [K05448]
VEGFD (136285552): vascular endothelial growth factor C/D [K05449]
VEGFC (136291159): vascular endothelial growth factor C/D [K05449]
PDGFD (136285078): platelet derived growth factor C/D [K05450]
PDGFC (136291222): platelet derived growth factor C/D [K05450]
GDNF (136288196): glial cell derived neurotrophic factor [K05452]
HGF (136290069): hepatocyte growth factor [K05460]
DRD5 (136290965): dopamine receptor D5 [K05840]
136293668: dopamine receptor D5 [K05840]
SLC8A1 (136286277): solute carrier family 8 (sodium/calcium exchanger) [K05849]
SLC8A3 (136292461): solute carrier family 8 (sodium/calcium exchanger) [K05849]
SLC8A2 (136305009): solute carrier family 8 (sodium/calcium exchanger) [K05849]
ATP2B1 (136289490): P-type Ca2+ transporter type 2B [K05850; EC 7.2.2.10]
ATP2B2 (136296292): P-type Ca2+ transporter type 2B [K05850; EC 7.2.2.10]
ATP2B4 (136301014): P-type Ca2+ transporter type 2B [K05850; EC 7.2.2.10]
136305882: P-type Ca2+ transporter type 2B [K05850; EC 7.2.2.10]
PLN (136287026): phospholamban [K05852]
136284588: P-type Ca2+ transporter type 2A [K05853; EC 7.2.2.10]
ATP2A2 (136298695): P-type Ca2+ transporter type 2A [K05853; EC 7.2.2.10]
ATP2A3 (136299759): P-type Ca2+ transporter type 2A [K05853; EC 7.2.2.10]
PLCD4 (136293409): phosphatidylinositol phospholipase C, delta [K05857; EC 3.1.4.11]
PLCD1 (136299706): phosphatidylinositol phospholipase C, delta [K05857; EC 3.1.4.11]
PLCB4 (136286359): phosphatidylinositol phospholipase C, beta [K05858; EC 3.1.4.11]
PLCB1 (136286360): phosphatidylinositol phospholipase C, beta [K05858; EC 3.1.4.11]
PLCB2 (136291956): phosphatidylinositol phospholipase C, beta [K05858; EC 3.1.4.11]
PLCG2 (136295931): phosphatidylinositol phospholipase C, gamma-2 [K05859; EC 3.1.4.11]
PLCE1 (136293974): phosphatidylinositol phospholipase C, epsilon [K05860; EC 3.1.4.11]
VDAC1 (136297287): voltage-dependent anion channel protein 1 [K05862]
SLC25A6 (136285383): solute carrier family 25 (mitochondrial adenine nucleotide translocator), member 4/5/6/31 [K05863]
SLC25A5 (136288978): solute carrier family 25 (mitochondrial adenine nucleotide translocator), member 4/5/6/31 [K05863]
SLC25A4 (136291136): solute carrier family 25 (mitochondrial adenine nucleotide translocator), member 4/5/6/31 [K05863]
CAMK4 (136288530): calcium/calmodulin-dependent protein kinase IV [K05869; EC 2.7.11.17]
PPP3R1 (136286323): serine/threonine-protein phosphatase 2B regulatory subunit [K06268]
PHKA2 (136285567): phosphorylase kinase alpha/beta subunit [K07190]
PHKB (136296153): phosphorylase kinase alpha/beta subunit [K07190]
PHKA1 (136300160): phosphorylase kinase alpha/beta subunit [K07190]
ADCY1 (136293550): adenylate cyclase 1 [K08041; EC 4.6.1.1]
ADCY2 (136291165): adenylate cyclase 2 [K08042; EC 4.6.1.1]
ADCY7 (136295668): adenylate cyclase 7 [K08047; EC 4.6.1.1]
ADCY8 (136285119): adenylate cyclase 8 [K08048; EC 4.6.1.1]
ADCY9 (136298027): adenylate cyclase 9 [K08049; EC 4.6.1.1]
CAMK1D (136289196): calcium/calmodulin-dependent protein kinase I [K08794; EC 2.7.11.17]
CAMK1 (136296620): calcium/calmodulin-dependent protein kinase I [K08794; EC 2.7.11.17]
CAMK1G (136301125): calcium/calmodulin-dependent protein kinase I [K08794; EC 2.7.11.17]
PPIF (136294078): peptidyl-prolyl isomerase F (cyclophilin D) [K09565; EC 5.2.1.8]
TNNC2 (136298266): troponin C, skeletal muscle [K12042]
NOS1 (136298568): nitric-oxide synthase, brain [K13240; EC 1.14.13.39]
NOS2 (136300077): nitric-oxide synthase, inducible [K13241; EC 1.14.13.39]
PDE1A (136293257): calcium/calmodulin-dependent 3',5'-cyclic nucleotide phosphodiesterase [K13755; EC 3.1.4.17]
PDE1C (136293555): calcium/calmodulin-dependent 3',5'-cyclic nucleotide phosphodiesterase [K13755; EC 3.1.4.17]
PDE1B (136303868): calcium/calmodulin-dependent 3',5'-cyclic nucleotide phosphodiesterase [K13755; EC 3.1.4.17]
TPCN2 (136292142): two pore calcium channel protein 2 [K14077]
VDAC2 (136294062): voltage-dependent anion channel protein 2 [K15040]
VDAC3 (136302733): voltage-dependent anion channel protein 3 [K15041]
136298703: calcium release-activated calcium channel protein 1 [K16056]
ORAI2 (136299744): calcium release-activated calcium channel protein 2 [K16057]
STIM1 (136285717): stromal interaction molecule 1 [K16059]
TPCN1 (136298743): two pore calcium channel protein 1 [K16896]
NFATC2 (136298130): nuclear factor of activated T-cells, cytoplasmic 2 [K17332]
NFATC3 (136295733): nuclear factor of activated T-cells, cytoplasmic 3 [K17333]
PDGFB (136289898): platelet-derived growth factor subunit B [K17386]
STIM2 (136291022): stromal interaction molecule 2 [K18196]
FGF1 (136297305): fibroblast growth factor 1 [K18496]
PRKCB (136297915): classical protein kinase C beta type [K19662; EC 2.7.11.13]
MCU (136294220): calcium uniporter protein, mitochondrial [K20858]
FGF23 (136290266): fibroblast growth factor 23 [K22428]
FGF19 (136291703): fibroblast growth factor 19 [K22603]
SLN (136285916): sarcolipin [K22642]
MST1 (136296222): hepatocyte growth factor-like protein [K23441]
CASQ2 (136285852): calsequestrin 2 [K23445]

Name of this pathway: Calcium signaling pathway - Chamaea fasciata (wrentit)
KEGG pathway cfai04020
Class: Environmental Information Processing > Signal transduction
